Gut microbiome atlas model msp_0500: Streptomycin biosynthesis
Organism: unclassified Erysipelotrichaceae (metagenomic species pangenome msp_0500)
6 reactions.
The model file names no subsystems; reactions are grouped by the subsystem or pathway that their identifiers have in BiGG, VMH, KEGG or MetaCyc, so a group may be only a fragment of its pathway.

reaction | equation | compartment | EC | gene rule | PMID
ATP:D-glucose 6-phosphotransferase | ATP + D-Glucose => ADP + D-glucose-6-phosphate | cytosol | 2.7.1.1, 2.7.1.2 | - | -
myo-Inositol:NAD+ 2-oxidoreductase | NADH + H+ + 2-Inosose => NAD + L-Inositol | cytosol | 1.1.1.18 | - | -
1D-myo-Inositol 3-phosphate phosphahydrolase | H2O + Inositol 3-phosphate => Phosphate + H+ + L-Inositol | cytosol | 3.1.3.25 | - | -
dTDPglucose 4,6-hydro-lyase | dTDPglucose => H2O + dTDP-4-oxo-6-deoxy-D-glucose | cytosol | 4.2.1.46 | - | -
dTDP-4-dehydro-6-deoxy-D-glucose 3,5-epimerase | dTDP-4-oxo-6-deoxy-D-glucose <=> dTDP-4-oxo-L-rhamnose | cytosol | 5.1.3.13 | - | -
dTDP-6-deoxy-L-mannose:NADP+ 4-oxidoreductase | NADPH + H+ + dTDP-4-oxo-L-rhamnose => NADP + dTDP-rhamnose | cytosol | 1.1.1.133 | - | -